Pathway: Phenylalanine metabolism - Candidatus Thiothrix putei
KEGG pathway tput00360
Organism: Candidatus Thiothrix putei (Prokaryotes > Bacteria > other Gammaproteobacteria > Thiothrix)
The steps and any description are KEGG's general ones. This genome's genes are matched to them by orthology.
Only part of this genome's gene assignments is listed here.
Class: Metabolism > Amino acid metabolism

[Reactions]
- Phenylpyruvate <=> L-Phenylalanine. L-Phenylalanine + 2-Oxoglutarate <=> Phenylpyruvate + L-Glutamate (R00694, EC 2.6.1.9). Catalysed by histidinol-phosphate aminotransferase: hisC (QJT81_11215), hisC (QJT81_14595).
- L-Phenylalanine => 2-Phenylacetamide. L-Phenylalanine + Oxygen <=> 2-Phenylacetamide + CO2 (R00698, EC 1.11.1.21). Catalysed by catalase-peroxidase: katG (QJT81_07185).
